Organism: Zostera marina
Source: MapMan bin assignment (PLAZA 5.0)

Genes assigned to this bin (2):
- Zosma01g15990
- Zosma04g15340

MapMan bin: Cytoskeleton organisation > microtubular network > microtubule Tubulin heterodimer formation > gamma-Tubulin Ring Complex (gamma-TuRC) > regulatory component GCP-WD/NEDD1
Identifier: 20.1.2.1.7
Parent bin: Cytoskeleton organisation > microtubular network > microtubule Tubulin heterodimer formation > gamma-Tubulin Ring Complex (gamma-TuRC)
